Starch and sucrose metabolism - Malaciobacter mytili
KEGG pathway amyt00500
Organism: Malaciobacter mytili (Prokaryotes > Bacteria > Campylobacterota > Malaciobacter)
The steps and any description are KEGG's general ones. This genome's genes are matched to them by orthology.
Class: Metabolism > Carbohydrate metabolism

## Reactions
D-Glucose 1-phosphate => UDP-glucose. UTP + D-Glucose 1-phosphate <=> Diphosphate + UDP-glucose (R00289, EC 2.7.7.9). Catalysed by UTP--glucose-1-phosphate uridylyltransferase: galU (AMYT_0862).
D-Glucose 1-phosphate <=> D-Glucose 6-phosphate (R08639, EC 5.4.2.2). Catalysed by phosphomannomutase / phosphoglucomutase: AMYT_0034.
D-Glucose 6-phosphate <=> D-Fructose 6-phosphate (R00771, EC 5.3.1.9). Catalysed by glucose-6-phosphate isomerase: pgi (AMYT_0863).
